Organism: Heliorestis convoluta HH, genome GCF_009649955.1 (Clostridia); 21 of 21 orthologous groups of one pathway present.

- RpsA, Ribosomal protein S1 (COG0539): FTV88_RS03035 (WP_153724348.1, 289 aa), FTV88_RS07435 (WP_243137489.1, 679 aa)
- RpsB, Ribosomal protein S2 (COG0052): FTV88_RS09665 (WP_153725440.1, 232 aa)
- RpsC, Ribosomal protein S3 (COG0092): FTV88_RS14160 (WP_153726213.1, 247 aa)
- RpsD, Ribosomal protein S4 or related protein (COG0522): FTV88_RS14050 (WP_153726192.1, 208 aa)
- RpsE, Ribosomal protein S5 (COG0098): FTV88_RS14105 (WP_153726202.1, 166 aa)
- RpsF, Ribosomal protein S6 (COG0360): FTV88_RS13870 (WP_153726158.1, 99 aa)
- RpsG, Ribosomal protein S7 (COG0049): FTV88_RS14210 (WP_153726222.1, 156 aa)
- RpsH, Ribosomal protein S8 (COG0096): FTV88_RS14120 (WP_153726205.1, 132 aa)
- RpsI, Ribosomal protein S9 (COG0103): FTV88_RS14025 (WP_153726187.1, 130 aa)
- RpsJ, Ribosomal protein S10 (COG0051): FTV88_RS14195 (WP_151621572.1, 102 aa)
- RpsK, Ribosomal protein S11 (COG0100): FTV88_RS14055 (WP_153726193.1, 129 aa)
- RpsL, Ribosomal protein S12 (COG0048): FTV88_RS14215 (WP_153726223.1, 131 aa)
- RpsM, Ribosomal protein S13 (COG0099): FTV88_RS14060 (WP_153726194.1, 123 aa)
- RpsN, Ribosomal protein S14 (COG0199): FTV88_RS14125 (WP_153726206.1, 61 aa)
- RpsO, Ribosomal protein S15P/S13E (COG0184): FTV88_RS09790 (WP_153725463.1, 89 aa)
- RpsP, Ribosomal protein S16 (COG0228): FTV88_RS09325 (WP_153725381.1, 90 aa)
- RpsQ, Ribosomal protein S17 (COG0186): FTV88_RS14145 (WP_153726210.1, 87 aa)
- RpsR, Ribosomal protein S18 (COG0238): FTV88_RS13875 (WP_153726159.1, 87 aa)
- RpsS, Ribosomal protein S19 (COG0185): FTV88_RS14170 (WP_153726215.1, 93 aa)
- RpsT, Ribosomal protein S20 (COG0268): FTV88_RS08300 (WP_153725206.1, 89 aa)
- RpsU, Ribosomal protein S21 (COG0828): FTV88_RS08225 (WP_153725194.1, 58 aa)

Pathway or system: Ribosome 30S subunit.
